Organism: Tepidanaerobacter syntrophicus. Proteins placed by automatic annotation (unreviewed entries).

Sub-pathway: isopentenyl diphosphate from 1-deoxy-D-xylulose 5-phosphate
Step 3 of 6: 4-(cytidine 5'-diphospho)-2-C-methyl-D-erythritol kinase (EC 2.7.1.148). Genes: ispE (TSYNT_6181, A0A0U9HLU8)
  4-CDP-2-C-methyl-D-erythritol + ATP = 4-CDP-2-C-methyl-D-erythritol 2-phosphate + ADP + H(+) [RHEA:18437]
Step 5 of 6: (E)-4-hydroxy-3-methylbut-2-enyl-diphosphate synthase (flavodoxin) (EC 1.17.7.3). Genes: ispG (TSYNT_9483, A0A0U9HJ74)
  (2E)-4-hydroxy-3-methylbut-2-enyl diphosphate + oxidized [flavodoxin] + H2O + 2 H(+) = 2-C-methyl-D-erythritol 2,4-cyclic diphosphate + reduced [flavodoxin] [RHEA:43604]
Step 6 of 6: 4-hydroxy-3-methylbut-2-enyl diphosphate reductase (EC 1.17.7.4). Genes: ispH (TSYNT_9420, A0A0U9HQI2)
  isopentenyl diphosphate + 2 oxidized [2Fe-2S]-[ferredoxin] + H2O = (2E)-4-hydroxy-3-methylbut-2-enyl diphosphate + 2 reduced [2Fe-2S]-[ferredoxin] + 2 H(+) [RHEA:24488]
  dimethylallyl diphosphate + 2 oxidized [2Fe-2S]-[ferredoxin] + H2O = (2E)-4-hydroxy-3-methylbut-2-enyl diphosphate + 2 reduced [2Fe-2S]-[ferredoxin] + 2 H(+) [RHEA:24825]

Pathway: isopentenyl diphosphate biosynthesis via DXP pathway (isoprenoid biosynthesis) in Tepidanaerobacter syntrophicus.
